# SUPT7L
Organism: Homo sapiens
Evidence: text mining, prediction, high-throughput screens or automatic expansion of pathway diagrams; not curated as such by hand
Identifier: O94864
Protein name: STAGA complex 65 subunit gamma

Text-mined or predicted regulation:
Transcription factors without a cited paper, each regulates transcription of SUPT7L: CEBPA, STAT1, TFAP2C [PAZAR, DoRothEA confidence D]; MAFK, PAX5 [ENCODE-proximal]